KBase model GCF_000195935.2: Folate biosynthesis
Organism: Pyrococcus abyssi GE5
10 reactions and 3 genes.
The model file names no subsystems; reactions are grouped by the subsystem or pathway that their identifiers have in BiGG, VMH, KEGG or MetaCyc, so a group may be only a fragment of its pathway.

reaction | equation | compartment | EC | gene rule | PMID
rxn01257_c0: chorismate:L-glutamine aminotransferase | L-Glutamine + Chorismate ⇌ L-Glutamate + ADC | cytosol | 2.6.1.85 | PAB_RS02450 | -
rxn01603_c0: 7,8-dihydropteroate:L-glutamate ligase (ADP-forming) | ATP + L-Glutamate + Dihydropteroate → ADP + Phosphate + H+ + Dihydrofolate | cytosol | 6.3.2.12, 6.3.2.17 | - | -
rxn03841_c0: 4-amino-4-deoxychorismate pyruvate-lyase | ADC → Pyruvate + H+ + ABEE | cytosol | 4.1.3.38 | - | -
rxn02200_c0: 2-amino-4-hydroxy-6-hydroxymethyl-7,8-dihydropteridine:4-aminobenzoate 2-amino-4-hydroxydihydropteridine-6-methenyltransferase | ABEE + 6-hydroxymethyl dihydropterin → H2O + Dihydropteroate | cytosol | 2.5.1.15 | - | -
rxn00302_c0: GTP 8,9-hydrolase | H2O + GTP → Formamidopyrimidine nucleoside triphosphate | cytosol | 3.5.4.16 | PAB_RS01845 | -
rxn03419_c0: formamidopyrimidine nucleoside triphosphate amidohydrolase | H2O + Formamidopyrimidine nucleoside triphosphate ⇌ Formate + H+ + 2,5-Diaminopyrimidine nucleoside triphosphate | cytosol | 3.5.4.16 | PAB_RS01845 | -
rxn03421_c0: 2,5-Diaminopyrimidine nucleoside triphosphate mutase | 2,5-Diaminopyrimidine nucleoside triphosphate ⇌ 2,5-Diamino-6-(5'-triphosphoryl-3',4'-trihydroxy-2'-oxopentyl)- amino-4-oxopyrimidine | cytosol | 3.5.4.16 | PAB_RS01845 | -
rxn03174_c0: 2-Amino-4-hydroxy-6-(erythro-1,2,3-trihydroxypropyl) dihydropteridine triphosphate hydrolase | 2,5-Diamino-6-(5'-triphosphoryl-3',4'-trihydroxy-2'-oxopentyl)- amino-4-oxopyrimidine → H2O + 7,8-Dihydroneopterin 3'-triphosphate | cytosol | 3.5.4.16 | PAB_RS01845 | -
rxn03167_c0: 2-Amino-4-hydroxy-6-(erythro-1,2,3-trihydroxypropyl) dihydropteridine triphosphate phosphohydrolase (alkaline optimum) | 3 H2O + 7,8-Dihydroneopterin 3'-triphosphate → 3 Phosphate + 3 H+ + Dihydroneopterin | cytosol | 3.1.3.1 | PAB_RS05555 | -
rxn02504_c0: 2-amino-4-hydroxy-6-(D-erythro-1,2,3-trihydroxypropyl)-7,8-dihydropteridine glycolaldehyde-lyase | Dihydroneopterin → Glycolaldehyde + 6-hydroxymethyl dihydropterin | cytosol | 4.1.2.25 | - | -

Genes: PAB_RS01845, PAB_RS05555, PAB_RS02450